A KEGG organism pathway
Organism: Beijerinckiaceae bacterium RH AL1 (Prokaryotes > Bacteria > Alphaproteobacteria > unclassified Beijerinckiaceae)
Genes are placed on KEGG's reference pathway by orthology. The organism may not use every step.

## Reaction sequence 1
Step 1: Betaine => N,N-Dimethylglycine. Betaine + NADH + H+ + Oxygen <=> N,N-Dimethylglycine + NAD+ + Formaldehyde + H2O (R13016, EC 1.14.13.251). Catalysed by glycine betaine monooxygenase A: RHAL1_04068; glycine betaine monooxygenase B: RHAL1_04067.
Step 2: N,N-Dimethylglycine => Sarcosine. N,N-Dimethylglycine + 2 Oxidized ferredoxin + H2O <=> Sarcosine + Formaldehyde + 2 Reduced ferredoxin + 2 H+ (R13028, EC 1.5.7.3). Catalysed by N,N-dimethylglycine/sarcosine dehydrogenase: stcD (RHAL1_04066); N,N-dimethylglycine/sarcosine dehydrogenase ferredoxin subunit: RHAL1_04065; N,N-dimethylglycine/sarcosine catabolism electron transfer flavoprotein subunit alpha: RHAL1_04064; N,N-dimethylglycine/sarcosine catabolism electron transfer flavoprotein subunit beta: RHAL1_04063.
Step 3: Sarcosine => Glycine. Sarcosine + H2O + Oxygen <=> Glycine + Formaldehyde + Hydrogen peroxide (R00610, EC 1.5.3.1). Catalysed by sarcosine oxidase, subunit alpha: soxA_2 (RHAL1_04071), soxA_3 (RHAL1_04072); sarcosine oxidase, subunit beta: soxB_2 (RHAL1_04073); sarcosine oxidase, subunit gamma: RHAL1_04070. Alternatively: Sarcosine + Tetrahydrofolate + Oxygen <=> Glycine + 5,10-Methylenetetrahydrofolate + Hydrogen peroxide (R12967, EC 1.5.3.24). Catalysed by sarcosine oxidase, subunit alpha: soxA_2, soxA_3; sarcosine oxidase, subunit beta: soxB_2; sarcosine oxidase, subunit gamma: RHAL1_04070. Alternatively: Sarcosine + 2 Oxidized ferredoxin + H2O <=> Glycine + Formaldehyde + 2 Reduced ferredoxin + 2 H+ (R13029, EC 1.5.7.3). Catalysed by N,N-dimethylglycine/sarcosine dehydrogenase: stcD; N,N-dimethylglycine/sarcosine dehydrogenase ferredoxin subunit: RHAL1_04065; N,N-dimethylglycine/sarcosine catabolism electron transfer flavoprotein subunit alpha: RHAL1_04064; N,N-dimethylglycine/sarcosine catabolism electron transfer flavoprotein subunit beta: RHAL1_04063.
Step 4: Glycine <=> L-Serine. 5,10-Methylenetetrahydrofolate + Glycine + H2O <=> Tetrahydrofolate + L-Serine (R00945, EC 2.1.2.1). Catalysed by glycine hydroxymethyltransferase: glyA (RHAL1_01794).
Step 5: L-Serine => Pyruvate. L-Serine <=> Pyruvate + Ammonia (R00220, EC 4.3.1.17, 4.3.1.19). Catalysed by L-serine dehydratase: sdaA (RHAL1_04069); threonine dehydratase: ilvA (RHAL1_02744).

## Reaction sequence 2
Step 1: 3-Phospho-D-glycerate <=> 3-Phosphonooxypyruvate. 3-Phospho-D-glycerate + NAD+ <=> 3-Phosphonooxypyruvate + NADH + H+ (R01513, EC 1.1.1.95). Catalysed by D-3-phosphoglycerate dehydrogenase / 2-oxoglutarate reductase: yoaD (RHAL1_00623), serA (RHAL1_00916).
Step 2: 3-Phosphonooxypyruvate <=> O-Phospho-L-serine. O-Phospho-L-serine + 2-Oxoglutarate <=> 3-Phosphonooxypyruvate + L-Glutamate (R04173, EC 2.6.1.52). Catalysed by phosphoserine aminotransferase: serC (RHAL1_03502).
Step 3: O-Phospho-L-serine => L-Serine. O-Phospho-L-serine + H2O <=> L-Serine + Orthophosphate (R00582, EC 3.1.3.3). Catalysed by phosphoserine phosphatase: serB (RHAL1_02762).

## Reaction sequence 3
Step 1: Choline => Betaine aldehyde. Choline + Acceptor <=> Betaine aldehyde + Reduced acceptor (R01025, EC 1.1.99.1). Catalysed by choline dehydrogenase: betA (RHAL1_02311).
Step 2: Betaine aldehyde => Betaine. Betaine aldehyde + NAD+ + H2O <=> Betaine + NADH + 2 H+ (R02565, EC 1.2.1.8). Catalysed by betaine-aldehyde dehydrogenase: RHAL1_02307, betB (RHAL1_02310). Alternatively: Betaine aldehyde + NADP+ + H2O <=> Betaine + NADPH + 2 H+ (R02566, EC 1.2.1.8). Catalysed by betaine-aldehyde dehydrogenase: RHAL1_02307, betB.

## Reaction sequence 4 (genes listed for only part of it)
Step 1: L-Aspartate => 4-Phospho-L-aspartate. ATP + L-Aspartate <=> ADP + 4-Phospho-L-aspartate (R00480, EC 2.7.2.4). Catalysed by aspartate kinase: lysC (RHAL1_03759).
Step 2: 4-Phospho-L-aspartate => L-Aspartate 4-semialdehyde. L-Aspartate 4-semialdehyde + Orthophosphate + NADP+ <=> 4-Phospho-L-aspartate + NADPH + H+ (R02291, EC 1.2.1.11). Catalysed by aspartate-semialdehyde dehydrogenase: asd (RHAL1_00402).
Step 3: L-Aspartate 4-semialdehyde <=> L-Homoserine. L-Homoserine + NAD+ <=> L-Aspartate 4-semialdehyde + NADH + H+ (R01773, EC 1.1.1.3). Catalysed by homoserine dehydrogenase: hom (RHAL1_01844). Alternatively: L-Homoserine + NADP+ <=> L-Aspartate 4-semialdehyde + NADPH + H+ (R01775, EC 1.1.1.3). Catalysed by homoserine dehydrogenase: hom.
Step 4: L-Homoserine => O-Phospho-L-homoserine. Reaction R01771. No gene is listed for this step.
Step 5: O-Phospho-L-homoserine => L-Threonine. O-Phospho-L-homoserine + H2O <=> L-Threonine + Orthophosphate (R01466, EC 4.2.3.1). Catalysed by threonine synthase: thrC (RHAL1_01101), RHAL1_03373.

## Reaction sequence 5 (genes listed for only part of it)
Step 1: Glycine + Lipoylprotein => [Protein]-S8-aminomethyldihydrolipoyllysine + CO2. Reaction R03425. No gene is listed for this step.
Step 2: [Protein]-S8-aminomethyldihydrolipoyllysine + Tetrahydrofolate <=> Dihydrolipoylprotein + 5,10-Methylenetetrahydrofolate + Ammonia (R04125, EC 2.1.2.10). Catalysed by glycine cleavage system T protein (aminomethyltransferase): RHAL1_03795, RHAL1_03801.
Step 3: Dihydrolipoylprotein => Lipoylprotein. Dihydrolipoylprotein + NAD+ <=> Lipoylprotein + NADH + H+ (R03815, EC 1.8.1.4). Catalysed by dihydrolipoyl dehydrogenase: lpd (RHAL1_00181), lpdA (RHAL1_02012).
Step 4: From the substrate of step 2: Glycine + Tetrahydrofolate => Ammonia + 5,10-Methylenetetrahydrofolate. Glycine + Tetrahydrofolate + NAD+ <=> 5,10-Methylenetetrahydrofolate + Ammonia + CO2 + NADH + H+ (R01221, EC 1.4.1.27). Catalysed by dihydrolipoyl dehydrogenase: lpd, lpdA; glycine cleavage system T protein (aminomethyltransferase): RHAL1_03795, RHAL1_03801.

## Further reactions
L-Threonine <=> Glycine. L-Threonine <=> Glycine + Acetaldehyde (R00751, EC 4.1.2.48). Catalysed by threonine aldolase: ltaE (RHAL1_03248).
Aminoacetone => Methylglyoxal. Aminoacetone + H2O + Oxygen <=> Methylglyoxal + Ammonia + Hydrogen peroxide (R02529, EC 1.4.3.4). Catalysed by monoamine oxidase: RHAL1_03889.
Glycine <=> Glyoxylate. Glycine + 2-Oxoglutarate <=> Glyoxylate + L-Glutamate (R00372, EC 2.6.1.44). Catalysed by alanine-glyoxylate transaminase / serine-glyoxylate transaminase / serine-pyruvate transaminase: sgaA (RHAL1_01353).
Glycine => 5-Aminolevulinate. Succinyl-CoA + Glycine <=> 5-Aminolevulinate + CoA + CO2 (R00830, EC 2.3.1.37). Catalysed by 5-aminolevulinate synthase: hemA (RHAL1_02861).
Glycine <=> L-Allothreonine. L-Allothreonine <=> Glycine + Acetaldehyde (R06171, EC 4.1.2.48). Catalysed by threonine aldolase: ltaE.
L-Allothreonine => L-2-Amino-3-oxobutanoic acid. L-Allothreonine + NADP+ <=> L-2-Amino-3-oxobutanoic acid + NADPH + H+ (R10851, EC 1.1.1.381). Catalysed by 3-hydroxy acid dehydrogenase / malonic semialdehyde reductase: ydfG (RHAL1_02297).
L-Threonine => 2-Oxobutanoate. L-Threonine <=> 2-Oxobutanoate + Ammonia (R00996, EC 4.3.1.19). Catalysed by threonine dehydratase: ilvA.
L-Serine <=> Hydroxypyruvate. L-Serine + Pyruvate <=> Hydroxypyruvate + L-Alanine (R00585, EC 2.6.1.51). Catalysed by alanine-glyoxylate transaminase / serine-glyoxylate transaminase / serine-pyruvate transaminase: sgaA.
L-Serine <=> Glycine. L-Serine + Glyoxylate <=> Hydroxypyruvate + Glycine (R00588, EC 2.6.1.45). Catalysed by alanine-glyoxylate transaminase / serine-glyoxylate transaminase / serine-pyruvate transaminase: sgaA.
L-Serine => Phosphatidylserine. CDP-diacylglycerol + L-Serine <=> CMP + Phosphatidylserine (R01800, EC 2.7.8.8). Catalysed by CDP-diacylglycerol---serine O-phosphatidyltransferase: pssA (RHAL1_01518).
L-Serine => L-Tryptophan. L-Serine + Indoleglycerol phosphate <=> L-Tryptophan + D-Glyceraldehyde 3-phosphate + H2O (R02722, EC 4.2.1.20). Catalysed by tryptophan synthase alpha chain: trpA (RHAL1_01250); tryptophan synthase beta chain: trpB (RHAL1_00730).
D-Glycerate <=> Hydroxypyruvate. D-Glycerate + NAD+ <=> Hydroxypyruvate + NADH + H+ (R01388, EC 1.1.1.29). Catalysed by glycerate dehydrogenase: hprA (RHAL1_03822).
D-Glycerate => 2-Phospho-D-glycerate. D-Glycerate + ATP <=> 2-Phospho-D-glycerate + ADP (R08572, EC 2.7.1.165). Catalysed by glycerate 2-kinase: ttuD (RHAL1_02870).
2-Phospho-D-glycerate <=> 3-Phospho-D-glycerate (R01518, EC 5.4.2.11). Catalysed by 2,3-bisphosphoglycerate-dependent phosphoglycerate mutase: RHAL1_00902, gpmA (RHAL1_02837).

The pathway described above: Glycine, serine and threonine metabolism - Beijerinckiaceae bacterium RH AL1
KEGG pathway bbar00260
Class: Metabolism > Amino acid metabolism

## Modules complete in this genome
Serine biosynthesis, glycerate-3P => serine (M00020)
Betaine biosynthesis, choline => betaine (M00555)
Betaine degradation, bacteria, betaine => pyruvate (M00975)
